pyrimidine deoxyribonucleotide phosphorylation

Organism: Saccharum spontaneum
Source: WildsugarcaneCyc enzyme list, placed on PMN pathways by enzyme name (computationally predicted pathway/genome database)

Identifier: PWY-7197
Pathway class: Metabolic Clusters; Pyrimidine Nucleotide Salvage
Part of: superpathway of pyrimidine deoxyribonucleoside salvage
Evidence in the reference record: experimental

Summary (from the reference record of this pathway):
General Background Deoxyribonucleotides are synthesised de novo at the diphosphate level through reduction of the 2’-hydroxyl group of the corresponding ribonucleotides (see pyrimidine deoxyribonucleotides de novo biosynthesis I). This reduction is mediated by the key enzyme ribonucleoside-diphosphate reductase. The de novo synthesis of ribonucleotides is very expensive, and organisms have adapted to salvage potential precursors from their environment. Since nucleotides can not be imported into the cell due to the negative charge of the phosphate groups, salvage is limited to free bases and nucleosides. Salvage is very important for many types of organisms and cells. It has been shown that in quiescent or terminally differentiated mammalian cells, resting in the G0 phase, ribonucleotide reductase is not produced due to a block during transcription and the cells rely on salvage for deoxyribonucleotides for DNA repair [PMID 3044582, 1696835]. Similarly, the salvage pathway is the sole provider of deoxyribonucleotides to be used in DNA repair or mitochondrial DNA replication in G1 cells. Studies with the plant Arabidopsis thaliana showed that uracil salvage is necessary for early development [PMID 19563437] and that uridine salvage plays a crucial role in photoassimilate allocation and partioning [PMID 21828290]. The deoxyribonucleosides enter through the cell membrane by facilitated diffusion via a low affinity, high capacity, non-concentrative nucleoside carrier protein with a wide specificity, possessed by almost all animal cells [PMID 3048401]. The next step in the salvage pathway is the phosphorylation of the nucleosides to monophosphates. Once phosphorylation occurs, the nucleotides are trapped intracellularly due to their negative charge. About This Pathway As shown in the pathway pyrimidine deoxyribonucleosides salvage, the deoxyribonucleosides are imported into the cell and phosphorylated by deoxyribonucleoside kinases at the 5' position. The monophosphates are then phosphorylated further to form the triphosphates that are required for DNA synthesis, as described in this pathway. dTMP is phosphorylated to the diphosphate form by a specific dTMP kinase (EC 2.7.4.9), while dCMP is phosphorylated in eukaryotes by the bifunctional UMP/CMP kinase (EC 2.7.4.14) and in prokaryotes by a dedicated (d)CMP kinase (EC 2.7.4.25). Both diphosphates, dUDP and dCDP, are phosphorylated to the triphosphate forms by the broad-substrate range nucleoside-diphosphate kinase (EC 2.7.4.6).

Reaction steps:
1. ATP + dCMP => ADP + dCDP (EC 2.7.4.25, 2.7.4.14, 2.7.4.13; RXN-7913)
   no enzyme is linked to this step in the database
2. ATP + dCDP => ADP + dCTP (EC 2.7.4.6; DCDPKIN-RXN)
   no enzyme is linked to this step in the database
3. ATP + dTMP => ADP + dTDP (EC 2.7.4.12, 2.7.4.13, 2.7.4.9; DTMPKI-RXN)
   enzyme: dTMP kinase, encoded by SSPON.03G0014960-1A, SSPON.02G0002420-1A, SSPON.02G0002420-1P, SSPON.03G0014960-1P, SSPON.03G0014960-2B, SSPON.02G0002420-2B, SSPON.03G0014960-3C, SSPON.02G0002420-3C
4. ATP + dTDP => ADP + dTTP (EC 2.7.4.6; DTDPKIN-RXN)
   no enzyme is linked to this step in the database

Genes (8): SSPON.03G0014960-1A, SSPON.02G0002420-1A, SSPON.02G0002420-1P, SSPON.03G0014960-1P, SSPON.03G0014960-2B, SSPON.02G0002420-2B, SSPON.03G0014960-3C, SSPON.02G0002420-3C
